Pyrimidine metabolism - Sphingomonas lacunae
KEGG pathway slan00240
Organism: Sphingomonas lacunae (Prokaryotes > Bacteria > Alphaproteobacteria > Sphingomonas)
The steps and any description are KEGG's general ones. This genome's genes are matched to them by orthology.
Class: Metabolism > Nucleotide metabolism

Pyrimidine deoxyribonucleotide biosynthesis, UDP => dTTP (module M00938, complete in this genome)
1) UDP => dUDP. dUDP + Thioredoxin disulfide + H2O <=> Thioredoxin + UDP (R02018, EC 1.17.4.1). Catalysed by ribonucleoside-diphosphate reductase alpha chain: GV829_05470; ribonucleoside-diphosphate reductase beta chain: GV829_05475.
2) dUDP <=> dUTP. ATP + dUDP <=> ADP + dUTP (R02331, EC 2.7.4.6). Catalysed by nucleoside-diphosphate kinase: ndk (GV829_09595).
3) dUTP => dUMP. dUTP + H2O <=> dUMP + Diphosphate (R02100, EC 3.6.1.23). Catalysed by dUTP diphosphatase: dut (GV829_14160).
4) dUMP => dTMP. dUMP + 5,10-Methylenetetrahydrofolate <=> Dihydrofolate + dTMP (R02101, EC 2.1.1.45). Catalysed by thymidylate synthase: thyA (GV829_10865).
5) dTMP => dTDP. ATP + dTMP <=> ADP + dTDP (R02094, EC 2.7.4.9). Catalysed by dTMP kinase: GV829_12385.
6) dTDP <=> dTTP. ATP + dTDP <=> ADP + dTTP (R02093, EC 2.7.4.6). Catalysed by nucleoside-diphosphate kinase: ndk.

Pyrimidine ribonucleotide biosynthesis, UMP => UDP/UTP,CDP/CTP (module M00052, complete in this genome)
1) UMP <=> UDP. ATP + UMP <=> ADP + UDP (R00158, EC 2.7.4.22). Catalysed by uridylate kinase: GV829_12560.
2) UDP <=> UTP. ATP + UDP <=> ADP + UTP (R00156, EC 2.7.4.6). Catalysed by nucleoside-diphosphate kinase: ndk.
3) UTP => CTP. ATP + UTP + Ammonia <=> ADP + Orthophosphate + CTP (R00571, EC 6.3.4.2). Catalysed by CTP synthase: GV829_10565. Alternatively: ATP + UTP + L-Glutamine + H2O <=> ADP + Orthophosphate + CTP + L-Glutamate (R00573, EC 6.3.4.2). Catalysed by CTP synthase: GV829_10565.
4) CTP <=> CDP. ATP + CDP <=> ADP + CTP (R00570, EC 2.7.4.6). Catalysed by nucleoside-diphosphate kinase: ndk.

Deoxyribonucleotide biosynthesis, ADP/GDP/CDP/UDP => dATP/dGTP/dCTP/dUTP (module M00053, complete in this genome)
1) ADP => dADP. dADP + Thioredoxin disulfide + H2O <=> Thioredoxin + ADP (R02017, EC 1.17.4.1). Catalysed by ribonucleoside-diphosphate reductase alpha chain: GV829_05470; ribonucleoside-diphosphate reductase beta chain: GV829_05475.
2) dADP => dATP. ATP + dADP <=> ADP + dATP (R01137, EC 2.7.4.6). Catalysed by nucleoside-diphosphate kinase: ndk.
3) New starting compound: GDP => dGDP. dGDP + Thioredoxin disulfide + H2O <=> GDP + Thioredoxin (R02019, EC 1.17.4.1). Catalysed by ribonucleoside-diphosphate reductase alpha chain: GV829_05470; ribonucleoside-diphosphate reductase beta chain: GV829_05475.
4) dGDP => dGTP. ATP + dGDP <=> ADP + dGTP (R01857, EC 2.7.4.6). Catalysed by nucleoside-diphosphate kinase: ndk.
5) New starting compound: CDP => dCDP. dCDP + Thioredoxin disulfide + H2O <=> Thioredoxin + CDP (R02024, EC 1.17.4.1). Catalysed by ribonucleoside-diphosphate reductase alpha chain: GV829_05470; ribonucleoside-diphosphate reductase beta chain: GV829_05475.
6) dCDP <=> dCTP. ATP + dCDP <=> ADP + dCTP (R02326, EC 2.7.4.6). Catalysed by nucleoside-diphosphate kinase: ndk.
7) New starting compound: UDP => dUDP. Reaction R02018 (GV829_05470, GV829_05475), as in step 1 of module M00938.
8) dUDP <=> dUTP. Reaction R02331 (ndk), as in step 2 of module M00938.

De novo pyrimidine biosynthesis, glutamine (+ PRPP) => UMP (module M00051, partly present)
1) L-Glutamine => Carbamoyl phosphate. 2 ATP + L-Glutamine + HCO3- + H2O <=> 2 ADP + Orthophosphate + L-Glutamate + Carbamoyl phosphate (R00575, EC 6.3.5.5). Catalysed by carbamoyl-phosphate synthase large subunit: carB (GV829_10365); carbamoyl-phosphate synthase small subunit: carA (GV829_10360).
2) Carbamoyl phosphate => N-Carbamoyl-L-aspartate. Carbamoyl phosphate + L-Aspartate <=> Orthophosphate + N-Carbamoyl-L-aspartate (R01397, EC 2.1.3.2). Catalysed by aspartate carbamoyltransferase catalytic subunit: GV829_11305.
3) N-Carbamoyl-L-aspartate <=> (S)-Dihydroorotate. (S)-Dihydroorotate + H2O <=> N-Carbamoyl-L-aspartate (R01993, EC 3.5.2.3). Catalysed by dihydroorotase: GV829_11300, pyrC (GV829_07660).
4) (S)-Dihydroorotate <=> Orotate. (S)-Dihydroorotate + Quinone <=> Orotate + Hydroquinone (R01868, EC 1.3.5.2). Catalysed by dihydroorotate dehydrogenase: GV829_02535.
5) Orotate + 5-Phospho-alpha-D-ribose 1-diphosphate <=> Orotidine 5'-phosphate. Orotidine 5'-phosphate + Diphosphate <=> Orotate + 5-Phospho-alpha-D-ribose 1-diphosphate (R01870, EC 2.4.2.10). Catalysed by orotate phosphoribosyltransferase: GV829_03160.
6) Orotidine 5'-phosphate => UMP. Orotidine 5'-phosphate <=> UMP + CO2 (R00965, EC 4.1.1.23). Catalysed by orotidine-5'-phosphate decarboxylase: pyrF (GV829_10660).

Further reactions
3-Oxopropanoate => 3-Hydroxypropanoate. 3-Hydroxypropanoate + NADP+ <=> 3-Oxopropanoate + NADPH + H+ (R09289, EC 1.1.1.-). Catalysed by 3-hydroxypropanoate dehydrogenase: GV829_10005; 3-hydroxy acid dehydrogenase / malonic semialdehyde reductase: GV829_13255.
UMP => Uridine. UMP + H2O <=> Uridine + Orthophosphate (R00963, EC 3.1.3.5). Catalysed by 5'/3'-nucleotidase: GV829_09065, surE (GV829_03390).
dUMP => dUDP. ATP + dUMP <=> ADP + dUDP (R02098, EC 2.7.4.9). Catalysed by dTMP kinase: GV829_12385.
dUMP => Deoxyuridine. dUMP + H2O <=> Deoxyuridine + Orthophosphate (R02102, EC 3.1.3.5). Catalysed by 5'/3'-nucleotidase: GV829_09065, surE.
Deoxyuridine => dUMP. ATP + Deoxyuridine <=> ADP + dUMP (R02099, EC 2.7.1.21). Catalysed by thymidine kinase: GV829_04365.
dTMP => Thymidine. dTMP + H2O <=> Thymidine + Orthophosphate (R01569, EC 3.1.3.5). Catalysed by 5'/3'-nucleotidase: GV829_09065, surE.
Thymidine => dTMP. ATP + Thymidine <=> ADP + dTMP (R01567, EC 2.7.1.21). Catalysed by thymidine kinase: GV829_04365.
dTTP => dTMP. dTTP + H2O <=> dTMP + Diphosphate (R11323, EC 3.6.1.9, 3.6.1.-). Catalysed by nucleoside triphosphate diphosphatase: mazG (GV829_12355); nucleoside triphosphate pyrophosphatase: maf (GV829_01535), GV829_04885.
UTP => UMP. UTP + H2O <=> UMP + Diphosphate (R00662, EC 3.6.1.9, 3.6.1.-). Catalysed by nucleoside triphosphate diphosphatase: mazG; nucleoside triphosphate pyrophosphatase: maf, GV829_04885.
CTP => CMP. CTP + H2O <=> CMP + Diphosphate (R00515, EC 3.6.1.9, 3.6.1.-). Catalysed by nucleoside triphosphate diphosphatase: mazG; nucleoside triphosphate pyrophosphatase: maf, GV829_04885.
CMP => Cytidine. CMP + H2O <=> Cytidine + Orthophosphate (R00511, EC 3.1.3.5). Catalysed by 5'/3'-nucleotidase: GV829_09065, surE.
CMP <=> CDP. ATP + CMP <=> ADP + CDP (R00512, EC 2.7.4.25). Catalysed by CMP/dCMP kinase: GV829_08330.
dCMP => Deoxycytidine. dCMP + H2O <=> Deoxycytidine + Orthophosphate (R01664, EC 3.1.3.5). Catalysed by 5'/3'-nucleotidase: GV829_09065, surE.
dCMP <=> dCDP. ATP + dCMP <=> ADP + dCDP (R01665, EC 2.7.4.25). Catalysed by CMP/dCMP kinase: GV829_08330.
2'-Deoxy-5-hydroxymethylcytidine-5'-diphosphate => 2'-Deoxy-5-hydroxymethylcytidine-5'-triphosphate. 2'-Deoxy-5-hydroxymethylcytidine-5'-diphosphate + ATP <=> 2'-Deoxy-5-hydroxymethylcytidine-5'-triphosphate + ADP (R00139, EC 2.7.4.6). Catalysed by nucleoside-diphosphate kinase: ndk.
Deoxycytidine => Deoxyuridine. Deoxycytidine + H2O <=> Deoxyuridine + Ammonia (R02485, EC 3.5.4.5). Catalysed by cytidine deaminase: GV829_13005.
dCTP => dUTP. dCTP + H2O <=> dUTP + Ammonia (R02325, EC 3.5.4.13). Catalysed by dCTP deaminase: GV829_13010.
Cytidine => Uridine. Cytidine + H2O <=> Uridine + Ammonia (R01878, EC 3.5.4.5). Catalysed by cytidine deaminase: GV829_13005.
3'-UMP => Uridine. 3'-UMP + H2O <=> Uridine + Orthophosphate (R01877, EC 3.1.3.6). Catalysed by 5'/3'-nucleotidase: GV829_09065, surE.
3'-CMP => Cytidine. 3'-CMP + H2O <=> Cytidine + Orthophosphate (R02370, EC 3.1.3.6). Catalysed by 5'/3'-nucleotidase: GV829_09065, surE.

Modules complete in this genome
Pyrimidine ribonucleotide biosynthesis, UMP => UDP/UTP,CDP/CTP (M00052)
Deoxyribonucleotide biosynthesis, ADP/GDP/CDP/UDP => dATP/dGTP/dCTP/dUTP (M00053)
Pyrimidine deoxyribonucleotide biosynthesis, UDP => dTTP (M00938)
